Natural killer cell mediated cytotoxicity - Enhydra lutris kenyoni (northern sea otter)
KEGG pathway elk04650
Organism: Enhydra lutris kenyoni (northern sea otter) (Eukaryotes > Animals > Mammals > Carnivora)
Genes are placed on KEGG's reference pathway by orthology. The organism may not use every step.
Class: Organismal Systems > Immune system

Interactions and regulation (reference wiring, genes placed by orthology):
- Key: -> activation, -| inhibition, => induced expression, =| repressed expression, --- binding, -+- dissociation, ..> indirect effect, -/- lost interaction, ... state change.
- the complex of 111142226 [KLRD1] + 111142016 [KLRC1] group (111142016 [KLRC1], 111142017 [KLRC1], 111142018 [KLRC1], 111142019 [KLRC1], 111142040 [KLRC1], 111142042 [KLRC1], 111142043 [KLRC1]) -> PTPN6; PTPN11/111154862 [PTPN11]
- PTPN11/111154862 [PTPN11] -| 111142837 [VAV]/111146429 [VAV]/111161665 [VAV]; 111140829 [LCP2]; LAT/LAT2 (dephosphorylation)
- 111140829 [LCP2] -> 111160411 [GRB2]
- 111160411 [GRB2] -> 111158354 [SOS]/111160889 [SOS]
- 111158354 [SOS]/111160889 [SOS] -> 111140316 [HRAS]/111159984 [KRAS]/111143238 [NRAS]
- 111140316 [HRAS]/111159984 [KRAS]/111143238 [NRAS] -> 111151941 [BRAF]/111144322 [RAF1]/111150582 [ARAF]
- 111151941 [BRAF]/111144322 [RAF1]/111150582 [ARAF] -> 111153158 [MAP2K1]/111161815 [MAP2K2] (phosphorylation)
- 111153158 [MAP2K1]/111161815 [MAP2K2] -> 111142759 [ERK]/111162236 [ERK] (phosphorylation)
- 111142759 [ERK]/111162236 [ERK] ..> 111152248 [TNF]; 111141239 [CSF2]; 111142126 [IFNG]
- 111142126 [IFNG] -> IFNGR1/111155682 [IFNGR2]; IFNGR1 group (IFNGR1, 111155707 [IFNAR1], 111155645 [IFNAR2], 111155682 [IFNGR2])
- IFNGR1/111155682 [IFNGR2] ..> 111144883 [TNFRSF6]
- IFNGR1 group ..> 111152154 [TNFSF10]
- 111152154 [TNFSF10] -> 111150032 [TNFRSF10A_B]
- 111142837 [VAV]/111146429 [VAV]/111161665 [VAV] -> 111145636 [RAC1]/111157484 [RAC2]/111160304 [RAC3]
- 111145636 [RAC1]/111157484 [RAC2]/111160304 [RAC3] -> 111154419 [PAK1]
- 111154419 [PAK1] -> 111153158 [MAP2K1]/111161815 [MAP2K2] (phosphorylation)
- LAT/LAT2 -> 111160411 [GRB2]
- PTPN6 -| 111142837 [VAV]/111146429 [VAV]/111161665 [VAV]; 111140829 [LCP2]; LAT/LAT2 (dephosphorylation)
- 111162530 [ICAM1]/111158135 [ICAM2] -> the complex of 111162178 [ITGAL] + 111155758 [ITGB2]
- 111162530 [ICAM1]/111158135 [ICAM2] -> the complex of 111155758 [ITGB2] + 111162178 [ITGAL]
- the complex of 111155758 [ITGB2] + 111162178 [ITGAL] -> 111153692 [PTK2B]; 111142837 [VAV]/111146429 [VAV]/111161665 [VAV]
- 111153692 [PTK2B] -> 111145636 [RAC1]/111157484 [RAC2]/111160304 [RAC3]
- 111142990 [LCK] -> TYROBP (phosphorylation)
- TYROBP -> 111155922 [ZAP70]; 111153538 [SYK]
- TYROBP --- 111142226 [KLRD1]; 111147732 [NCR2]
- 111153538 [SYK] -> 111147545 [PIK3CA_B_D] group (111147545 [PIK3CA_B_D], 111154641 [PIK3CA_B_D], 111155003 [PIK3CA_B_D], 111143470 [PIK3R1_2_3], 111143790 [PIK3R1_2_3], 111155224 [PIK3R1_2_3]); 111138866 [SHC1] group (111138866 [SHC1], 111161808 [SHC2], 111153623 [SHC3], 111162137 [SHC4])
- 111153538 [SYK] -> 111140829 [LCP2]; LAT/LAT2; LAT (phosphorylation)
- 111138866 [SHC1] group -> 111160411 [GRB2]
- 111147545 [PIK3CA_B_D] group -> 111145636 [RAC1]/111157484 [RAC2]/111160304 [RAC3]
- LAT -> 111160411 [GRB2]; 111141423 [PLCG1]/111152978 [PLCG2]
- 111155922 [ZAP70] -> 111147545 [PIK3CA_B_D] group; 111138866 [SHC1] group
- 111155922 [ZAP70] -> 111140829 [LCP2]; LAT/LAT2; LAT (phosphorylation)
- 111149095 [SH3BP2] --- 111142837 [VAV]/111146429 [VAV]/111161665 [VAV]; 111141423 [PLCG1]/111152978 [PLCG2]
- 111141423 [PLCG1]/111152978 [PLCG2] -> 111142837 [VAV]/111146429 [VAV]/111161665 [VAV]
- 111158275 [FYN] -> TYROBP; 111138962 [FCER1G]; 111150748 [CD3Z] (phosphorylation)
- 111150748 [CD3Z] -> 111155922 [ZAP70]; 111153538 [SYK]
- 111150748 [CD3Z] --- 111140056 [NCR1]; 111151151 [FCGR3]; 111152236 [NCR3]
- 111138962 [FCER1G] -> 111155922 [ZAP70]; 111153538 [SYK]
- 111138962 [FCER1G] --- 111140056 [NCR1]; 111151151 [FCGR3]; 111152236 [NCR3]
- 111147484 [ULBP]/111147871 [ULBP] -> 111142238 [KLRK1]
- 111138802 [CD48] -> 111138949 [CD244]
- 111138949 [CD244] -> 111151140 [SH2D1B]; 111157292 [SH2D1A]; LAT
- 111157292 [SH2D1A] -> 111158275 [FYN]
- 111158275 [FYN] -> 111138949 [CD244] (phosphorylation)
- 111161581 [HCST] -> 111141423 [PLCG1]/111152978 [PLCG2]; 111147545 [PIK3CA_B_D] group; 111160411 [GRB2]
- 111161581 [HCST] --- 111142238 [KLRK1]
- PPP3CA group (PPP3CA, 111144797 [PPP3C], 111154144 [PPP3C], 111146053 [PPP3R], 111148007 [PPP3R]) -> NFATC2/NFATC1 (dephosphorylation)
- NFATC2/NFATC1 ..> 111152248 [TNF]; 111141239 [CSF2]
- 111142126 [IFNG] group (111142126 [IFNG], 111140329 [IFNA], 111140335 [IFNA], 111140336 [IFNA], 111140482 [IFNA], 111140592 [IFNA], 111156578 [IFNA], 111156593 [IFNA], 111156594 [IFNA], 111156604 [IFNA], 111156606 [IFNA], 111156609 [IFNA], 111159856 [IFNA], 111159858 [IFNA], 111159859 [IFNA], 111159861 [IFNA], 111159862 [IFNA], 111156577 [IFNB]) -> IFNGR1 group
- 111150819 [TNFSF6]/111150909 [TNFSF6] -> 111144883 [TNFRSF6]
- 111139675 [GZMB]/111161254 [GZMB] -> 111144607 [CASP3]; 111159768 [BID]

Genes:
- 111147545: phosphatidylinositol 4,5-bisphosphate 3-kinase catalytic subunit alpha isoform [K00922; EC 2.7.1.153]
- 111154641: phosphatidylinositol 4,5-bisphosphate 3-kinase catalytic subunit delta isoform isoform X1 [K00922; EC 2.7.1.153]
- 111155003: LOW QUALITY PROTEIN: phosphatidylinositol 4,5-bisphosphate 3-kinase catalytic subunit beta isoform [K00922; EC 2.7.1.153]
- 111141423: 1-phosphatidylinositol 4,5-bisphosphate phosphodiesterase gamma-1 isoform X1 [K01116; EC 3.1.4.11]
- 111139675: LOW QUALITY PROTEIN: mast cell protease 1A-like [K01353; EC 3.4.21.79]
- 111161254: granzyme B-like isoform X1 [K01353; EC 3.4.21.79]
- 111144607: caspase-3 [K02187; EC 3.4.22.56]
- 111143470: phosphoinositide-3-kinase regulatory subunit alpha/beta/delta [K02649]
- 111143790: phosphoinositide-3-kinase regulatory subunit alpha/beta/delta [K02649]
- 111155224: phosphoinositide-3-kinase regulatory subunit alpha/beta/delta [K02649]
- 111158087: protein kinase C alpha type isoform X1 [K02677; EC 2.7.11.13]
- 111140316: GTPase HRas isoform X1 [K02833]
- 111158354: son of sevenless [K03099]
- 111160889: son of sevenless [K03099]
- 111152248: tumor necrosis factor isoform X1 [K03156]
- 111144797: serine/threonine-protein phosphatase 2B catalytic subunit beta isoform isoform X1 [K04348; EC 3.1.3.16]
- 111154144: serine/threonine-protein phosphatase 2B catalytic subunit gamma isoform isoform X1 [K04348; EC 3.1.3.16]
- PPP3CA (111154566): serine/threonine-protein phosphatase 2B catalytic subunit alpha isoform isoform X1 [K04348; EC 3.1.3.16]
- 111160411: growth factor receptor-bound protein 2 [K04364]
- 111151941: serine/threonine-protein kinase B-raf isoform X1 [K04365; EC 2.7.11.1]
- 111144322: RAF proto-oncogene serine/threonine-protein kinase isoform X1 [K04366; EC 2.7.11.1]
- 111153158: dual specificity mitogen-activated protein kinase kinase 1 [K04368; EC 2.7.12.2]
- 111161815: dual specificity mitogen-activated protein kinase kinase 2 [K04369; EC 2.7.12.2]
- 111142759: mitogen-activated protein kinase 1 [K04371; EC 2.7.11.24]
- 111162236: LOW QUALITY PROTEIN: mitogen-activated protein kinase 3 [K04371; EC 2.7.11.24]
- 111150819: tumor necrosis factor ligand superfamily member 6-like [K04389]
- 111150909: tumor necrosis factor ligand superfamily member 6 [K04389]
- 111144883: tumor necrosis factor receptor superfamily member 6 [K04390]
- 111145636: ras-related C3 botulinum toxin substrate 1 isoform X1 [K04392]
- 111154419: serine/threonine-protein kinase PAK 1 [K04409; EC 2.7.11.1]
- NFATC1 (111154209): nuclear factor of activated T-cells, cytoplasmic 1 [K04446]
- 111142126: interferon gamma [K04687]
- 111152154: LOW QUALITY PROTEIN: tumor necrosis factor ligand superfamily member 10 [K04721]
- 111150032: tumor necrosis factor receptor superfamily member 10A/B [K04722]
- 111159768: BH3 interacting domain death agonist [K04726]
- 111155707: interferon receptor 1 [K05130]
- 111155645: interferon receptor 2 [K05131]
- IFNGR1 (111147686): interferon gamma receptor 1 [K05132]
- 111155682: interferon gamma receptor 2 [K05133]
- 111140329: interferon alpha-1/2-like [K05414]
- 111140335: interferon alpha-1/2-like [K05414]
- 111140336: interferon alpha-1/2-like [K05414]
- 111140482: interferon alpha-1/2-like [K05414]
- 111140592: interferon alpha-1/2-like [K05414]
- 111156578: interferon alpha-2-like [K05414]
- 111156593: interferon alpha-1/2-like [K05414]
- 111156594: interferon alpha-1/2-like [K05414]
- 111156604: interferon alpha-like [K05414]
- 111156606: interferon alpha-1/2-like [K05414]
- 111156609: interferon alpha-1/2-like [K05414]
- 111159856: interferon alpha-1/2-like [K05414]
- 111159858: interferon alpha-1/2-like [K05414]
- 111159859: interferon alpha-1/2-like [K05414]
- 111159861: interferon alpha-1/2-like [K05414]
- 111159862: interferon alpha-1/2-like [K05414]
- 111156577: interferon beta [K05415]
- 111141239: granulocyte-macrophage colony-stimulating factor [K05427]
- PTPN6 (111159680): tyrosine-protein phosphatase non-receptor type 6 [K05697; EC 3.1.3.48]
- 111158275: tyrosine-protein kinase Fyn isoform X1 [K05703; EC 2.7.10.2]
- 111162178: integrin alpha-L isoform X1 [K05718]
- 111142837: guanine nucleotide exchange factor VAV [K05730]
- 111146429: guanine nucleotide exchange factor VAV [K05730]
- 111161665: guanine nucleotide exchange factor VAV [K05730]
- 111153538: tyrosine-protein kinase SYK isoform X1 [K05855; EC 2.7.10.2]
- 111142990: tyrosine-protein kinase Lck [K05856; EC 2.7.10.2]
- 111152978: 1-phosphatidylinositol 4,5-bisphosphate phosphodiesterase gamma-2 isoform X1 [K05859; EC 3.1.4.11]
- 111153692: protein-tyrosine kinase 2-beta isoform X1 [K05871; EC 2.7.10.2]
- 111146053: serine/threonine-protein phosphatase 2B regulatory subunit [K06268]
- 111148007: serine/threonine-protein phosphatase 2B regulatory subunit [K06268]
- 111138866: SHC-transforming protein 1 [K06279]
- 111150748: T-cell surface glycoprotein CD3 zeta chain isoform X1 [K06453]
- 111151151: low affinity immunoglobulin gamma Fc receptor III [K06463]
- 111155758: integrin beta-2 isoform X1 [K06464]
- 111138802: CD48 antigen [K06479]
- 111162530: intercellular adhesion molecule 1 [K06490]
- 111142226: natural killer cells antigen CD94 [K06516]
- 111158135: intercellular adhesion molecule 2 isoform X1 [K06523]
- 111142016: NKG2-A/NKG2-B type II integral membrane protein-like [K06541]
- 111142017: NKG2-A/NKG2-B type II integral membrane protein-like [K06541]
- 111142018: NKG2-A/NKG2-B type II integral membrane protein-like [K06541]
- 111142019: NKG2-A/NKG2-B type II integral membrane protein-like [K06541]
- 111142040: NKG2-A/NKG2-B type II integral membrane protein-like [K06541]
- 111142042: NKG2-A/NKG2-B type II integral membrane protein-like [K06541]
- 111142043: NKG2-A/NKG2-B type II integral membrane protein-like [K06541]
- 111138949: natural killer cell receptor 2B4 [K06582]
- 111142238: NKG2-D type II integral membrane protein isoform X1 [K06728]
- 111140056: natural cytotoxicity triggering receptor 1 [K06741]
- 111147732: natural cytotoxicity triggering receptor 2 [K06742]
- 111152236: natural cytotoxicity triggering receptor 3 [K06743]
- 111154862: LOW QUALITY PROTEIN: tyrosine-protein phosphatase non-receptor type 11-like [K07293; EC 3.1.3.48]
- PTPN11 (111156454): tyrosine-protein phosphatase non-receptor type 11 [K07293; EC 3.1.3.48]
- 111155922: tyrosine-protein kinase ZAP-70 [K07360; EC 2.7.10.2]
- 111140829: lymphocyte cytosolic protein 2 [K07361]
- LAT (111162219): linker for activation of T cells family member 1 [K07362]
- 111144931: perforin-1 [K07818]
- 111159984: GTPase KRas isoform X1 [K07827]
- 111143238: GTPase NRas [K07828]
- 111157484: ras-related C3 botulinum toxin substrate 2 [K07860]
- 111160304: ras-related C3 botulinum toxin substrate 3 isoform X1 [K07861]
- 111138962: high affinity immunoglobulin epsilon receptor subunit gamma [K07983]
- 111149095: SH3-domain binding protein 2 [K07984]
- 111147484: NKG2D ligand 2-like [K07986]
- 111147871: NKG2D ligand 3-like [K07986]
- 111161581: hematopoietic cell signal transducer [K07988]
- 111151140: SH2 domain-containing protein 1B [K07989]
- 111157292: SH2 domain-containing protein 1A [K07990]
- TYROBP (111161505): TYRO protein tyrosine kinase binding protein [K07992]
- 111150582: serine/threonine-protein kinase A-Raf isoform X1 [K08845; EC 2.7.11.1]
- NFATC2 (111141582): nuclear factor of activated T-cells, cytoplasmic 2 [K17332]
- 111161808: SHC-transforming protein 2 [K17447]
- 111153623: SHC-transforming protein 3 [K17448]
- 111162137: SHC-transforming protein 4 [K17449]
- 111162208: protein kinase C beta type isoform X1 [K19662; EC 2.7.11.13]
- 111139613: protein kinase C gamma type [K19663; EC 2.7.11.13]
- LAT2 (111145701): linker for activation of T-cells family member 2 [K26356]
